MapMan bin: Protein modification > phosphorylation > TKL protein kinase superfamily > protein kinase (PERK-related)
Species: Ceratophyllum demersum
Database: MapMan bin assignment (PLAZA 5.0)
Identifier: 18.4.1.32
Parent bin: Protein modification > phosphorylation > TKL protein kinase superfamily

Genes assigned to this bin (3):
- CDE02G1444
- CDE02G1211
- CDE06G1361
